One subsystem of AGORA2 uncultured Anaerotruncus sp ERR1022410, a genome-scale metabolic model of uncultured Anaerotruncus sp ERR1022410, version 2.01: 17 reactions and 29 genes.

reaction | equation | compartment | EC | gene rule | PMID
N-Acetylglucosamine-6-Phosphate Deacetylase | N-acetyl-D-glucosamine 6-phosphate(2-) + H2O => Acetate + D-Glucosamine 6-phosphate | cytosol | 3.5.1.25 | uncultured_Anaerotruncus_sp_ERR1022410.RAST.CDS.1195 or uncultured_Anaerotruncus_sp_ERR1022410.RAST.CDS.42 | -
Glucosamine-6-Phosphate Deaminase | D-Glucosamine 6-phosphate + H2O => D-Fructose 6-phosphate + Ammonium | cytosol | 3.5.99.6 | uncultured_Anaerotruncus_sp_ERR1022410.RAST.CDS.2108 or uncultured_Anaerotruncus_sp_ERR1022410.RAST.CDS.2109 | -
Glutamine-Fructose-6-Phosphate Transaminase | D-Fructose 6-phosphate + L-glutamine => D-Glucosamine 6-phosphate + L-glutamate | cytosol | 2.6.1.16 | uncultured_Anaerotruncus_sp_ERR1022410.RAST.CDS.2452 or uncultured_Anaerotruncus_sp_ERR1022410.RAST.CDS.5461 | -
N-acetylgalactosamine-6-phosphate amidohydrolase | N-Acetyl-D-galactosamine 6-phosphate + H2O => Acetate + D-galactosamine-6-phosphate | cytosol | 3.5.1.25 | uncultured_Anaerotruncus_sp_ERR1022410.RAST.CDS.42 or uncultured_Anaerotruncus_sp_ERR1022410.RAST.CDS.1195 | -
Hexosaminidase | N,N-diacetylchitobiose + H2O <=> 2 N-acetyl-D-glucosamine | cytosol | 3.2.1.52 | uncultured_Anaerotruncus_sp_ERR1022410.RAST.CDS.716 | -
N-Acetylglucosamine 2-Epimerase | N-acetyl-D-glucosamine <=> N-acetyl-D-mannosamine | cytosol | 5.1.3.8 | uncultured_Anaerotruncus_sp_ERR1022410.RAST.CDS.2106 | -
N-acetylneuraminate synthase | N-acetyl-D-mannosamine + H2O + Phosphoenolpyruvate => N-acetylneuraminate + phosphate | cytosol | 2.5.1.56, 4.1.3.19 | uncultured_Anaerotruncus_sp_ERR1022410.RAST.CDS.6600 | -
N-Acetylneuraminate lyase | N-acetylneuraminate => N-acetyl-D-mannosamine + Pyruvate | cytosol | 4.1.3.3 | uncultured_Anaerotruncus_sp_ERR1022410.RAST.CDS.2105 or uncultured_Anaerotruncus_sp_ERR1022410.RAST.CDS.1147 | -
UDP-N-acetyl-D-glucosamine 2-epimerase (Hydrolysis) | H2O + UDP-N-acetyl-alpha-D-glucosamine(2-) <=> N-acetyl-D-mannosamine + H+ + UDP | cytosol | 3.2.1.183, 5.1.3.14, 5.1.3.7 | uncultured_Anaerotruncus_sp_ERR1022410.RAST.CDS.3392 | -
CMP Sialic Acid Synthase | N-acetylneuraminate + CTP => CMP-N-acetyl-beta-neuraminate(2-) + Diphosphate | cytosol | 2.7.7.43 | uncultured_Anaerotruncus_sp_ERR1022410.RAST.CDS.5581 | -
UDP-N-Acetylglucosamine Diphosphorylase | N-Acetyl-D-glucosamine 1-phosphate + H+ + UTP => Diphosphate + UDP-N-acetyl-alpha-D-glucosamine(2-) | cytosol | 2.7.7.23 | uncultured_Anaerotruncus_sp_ERR1022410.RAST.CDS.4956 and uncultured_Anaerotruncus_sp_ERR1022410.RAST.CDS.4956 | -
UDP-N-acetylglucosamine 2-epimerase | UDP-N-acetyl-alpha-D-glucosamine(2-) <=> UDP-N-acetyl-D-mannosamine | cytosol | 5.1.3.14 | uncultured_Anaerotruncus_sp_ERR1022410.RAST.CDS.3392 | -
beta-1,4-N-acetylmannosaminyltransferase | UDP-N-acetyl-D-mannosamine + Undecaprenyl diphospho N-acetyl-glucosamine <=> N-Acetyl-beta-D-mannosaminyl-1,4-N-acetyl-D- glucosaminyldiphosphoundecaprenol + H+ + UDP | cytosol | 2.4.1.187 | uncultured_Anaerotruncus_sp_ERR1022410.RAST.CDS.940 or uncultured_Anaerotruncus_sp_ERR1022410.RAST.CDS.2399 or uncultured_Anaerotruncus_sp_ERR1022410.RAST.CDS.1419 or uncultured_Anaerotruncus_sp_ERR1022410.RAST.CDS.2292 | -
UDP-N-Acetylglucosamine 4-Epimerase | UDP-N-acetyl-alpha-D-glucosamine(2-) <=> UDP-N-acetyl-D-galactosamine(2-) | cytosol | 5.1.3.7 | - | -
UDP-N-acetylglucosamine acyltransferase | (R)-3-Hydroxytetradecanoyl-[acyl-carrier protein] + UDP-N-acetyl-alpha-D-glucosamine(2-) <=> acyl carrier protein + UDP-3-O-(3-hydroxytetradecanoyl)-N-acetylglucosamine | cytosol | 2.3.1.129 | (uncultured_Anaerotruncus_sp_ERR1022410.RAST.CDS.6136 or uncultured_Anaerotruncus_sp_ERR1022410.RAST.CDS.1514 or uncultured_Anaerotruncus_sp_ERR1022410.RAST.CDS.4884 or uncultured_Anaerotruncus_sp_ERR1022410.RAST.CDS.1508) or (uncultured_Anaerotruncus_sp_ERR1022410.RAST.CDS.5178 or uncultured_Anaerotruncus_sp_ERR1022410.RAST.CDS.2516) | -
UDP-N-acetylglucosamine 1-carboxyvinyltransferase (EC 2.5.1.7) | Phosphoenolpyruvate + UDP-N-acetyl-alpha-D-glucosamine(2-) <=> phosphate + UDP-N-acetyl-3-O-(1-carboxyvinyl)-D-glucosamine | cytosol | 2.5.1.7 | uncultured_Anaerotruncus_sp_ERR1022410.RAST.CDS.6962 or uncultured_Anaerotruncus_sp_ERR1022410.RAST.CDS.5321 or uncultured_Anaerotruncus_sp_ERR1022410.RAST.CDS.1426 | -
UDPgalactopyranose mutase | UDP-D-galactose(2-) => UDP-D-galacto-1,4-furanose | cytosol | 5.4.99.9 | uncultured_Anaerotruncus_sp_ERR1022410.RAST.CDS.3483 or uncultured_Anaerotruncus_sp_ERR1022410.RAST.CDS.6606 | -

Subsystem: Aminosugar metabolism